D-alanine biosynthesis in Planococcus plakortidis

Class: Amino-acid biosynthesis. Proteins placed by automatic annotation (unreviewed entries).

Sub-pathway: D-alanine from L-alanine
Step 1 of 1: alanine racemase (EC 5.1.1.1). Genes: BBI15_14520 (A0A1C7EBC4)
  L-alanine = D-alanine [RHEA:20249]
